Fatty acid degradation - Pseudonocardia petroleophila
KEGG pathway ppel00071
Organism: Pseudonocardia petroleophila (Prokaryotes > Bacteria > Actinomycetota > Pseudonocardia)
Genes are placed on KEGG's reference pathway by orthology. The organism may not use every step.
Class: Metabolism > Lipid metabolism

## beta-Oxidation (module M00087, complete in this genome)
Step 1: Palmitoyl-CoA => trans-Hexadec-2-enoyl-CoA. Palmitoyl-CoA + FAD <=> trans-Hexadec-2-enoyl-CoA + FADH2 (R01279, EC 1.3.8.7, 1.3.8.8). Catalysed by acyl-CoA dehydrogenase: H6H00_29700, H6H00_00310, H6H00_08230, H6H00_11075, H6H00_15845, H6H00_19000, H6H00_19110, H6H00_19290, H6H00_20520, H6H00_21475, H6H00_21925, H6H00_23395, H6H00_19630; long-chain-acyl-CoA dehydrogenase: H6H00_18485, H6H00_26875, H6H00_20860.
Step 2: trans-Hexadec-2-enoyl-CoA <=> (S)-3-Hydroxyhexadecanoyl-CoA. (S)-3-Hydroxyhexadecanoyl-CoA <=> trans-Hexadec-2-enoyl-CoA + H2O (R04738, EC 4.2.1.17). Catalysed by enoyl-CoA hydratase: H6H00_11735, H6H00_14235, H6H00_20220, H6H00_19090; 3-hydroxyacyl-CoA dehydrogenase / enoyl-CoA hydratase / 3-hydroxybutyryl-CoA epimerase: H6H00_05035.
Step 3: (S)-3-Hydroxyhexadecanoyl-CoA <=> 3-Oxopalmitoyl-CoA. (S)-3-Hydroxyhexadecanoyl-CoA + NAD+ <=> 3-Oxopalmitoyl-CoA + NADH + H+ (R04737, EC 1.1.1.35). Catalysed by 3-hydroxyacyl-CoA dehydrogenase / enoyl-CoA hydratase / 3-hydroxybutyryl-CoA epimerase: H6H00_05035.
Step 4: 3-Oxopalmitoyl-CoA <=> Tetradecanoyl-CoA + Acetyl-CoA. Tetradecanoyl-CoA + Acetyl-CoA <=> CoA + 3-Oxopalmitoyl-CoA (R03991, EC 2.3.1.16). Catalysed by acetyl-CoA acyltransferase: H6H00_30690, H6H00_01960, H6H00_18875, H6H00_19560.
Step 5: Tetradecanoyl-CoA => trans-Tetradec-2-enoyl-CoA. Tetradecanoyl-CoA + FAD <=> trans-Tetradec-2-enoyl-CoA + FADH2 (R03990, EC 1.3.8.7, 1.3.8.8). Catalysed by acyl-CoA dehydrogenase: H6H00_29700, H6H00_00310, H6H00_08230, H6H00_11075, H6H00_15845, H6H00_19000, H6H00_19110, H6H00_19290, H6H00_20520, H6H00_21475, H6H00_21925, H6H00_23395, H6H00_19630; long-chain-acyl-CoA dehydrogenase: H6H00_18485, H6H00_26875, H6H00_20860.
Step 6: trans-Tetradec-2-enoyl-CoA <=> (S)-3-Hydroxytetradecanoyl-CoA. (S)-3-Hydroxytetradecanoyl-CoA <=> trans-Tetradec-2-enoyl-CoA + H2O (R04740, EC 4.2.1.17). Catalysed by enoyl-CoA hydratase: H6H00_11735, H6H00_14235, H6H00_20220, H6H00_19090; 3-hydroxyacyl-CoA dehydrogenase / enoyl-CoA hydratase / 3-hydroxybutyryl-CoA epimerase: H6H00_05035.
Step 7: (S)-3-Hydroxytetradecanoyl-CoA <=> 3-Oxotetradecanoyl-CoA. (S)-3-Hydroxytetradecanoyl-CoA + NAD+ <=> 3-Oxotetradecanoyl-CoA + NADH (R04739, EC 1.1.1.35). Catalysed by 3-hydroxyacyl-CoA dehydrogenase / enoyl-CoA hydratase / 3-hydroxybutyryl-CoA epimerase: H6H00_05035.
Step 8: 3-Oxotetradecanoyl-CoA <=> Lauroyl-CoA + Acetyl-CoA. Lauroyl-CoA + Acetyl-CoA <=> CoA + 3-Oxotetradecanoyl-CoA (R03858, EC 2.3.1.16). Catalysed by acetyl-CoA acyltransferase: H6H00_30690, H6H00_01960, H6H00_18875, H6H00_19560.
Step 9: Lauroyl-CoA => 2-trans-Dodecenoyl-CoA. Lauroyl-CoA + FAD <=> 2-trans-Dodecenoyl-CoA + FADH2 (R03857, EC 1.3.8.7, 1.3.8.8). Catalysed by acyl-CoA dehydrogenase: H6H00_29700, H6H00_00310, H6H00_08230, H6H00_11075, H6H00_15845, H6H00_19000, H6H00_19110, H6H00_19290, H6H00_20520, H6H00_21475, H6H00_21925, H6H00_23395, H6H00_19630; long-chain-acyl-CoA dehydrogenase: H6H00_18485, H6H00_26875, H6H00_20860.
Step 10: 2-trans-Dodecenoyl-CoA <=> (S)-3-Hydroxydodecanoyl-CoA. (S)-3-Hydroxydodecanoyl-CoA <=> 2-trans-Dodecenoyl-CoA + H2O (R04170, EC 4.2.1.17). Catalysed by enoyl-CoA hydratase: H6H00_11735, H6H00_14235, H6H00_20220, H6H00_19090; 3-hydroxyacyl-CoA dehydrogenase / enoyl-CoA hydratase / 3-hydroxybutyryl-CoA epimerase: H6H00_05035.
Step 11: (S)-3-Hydroxydodecanoyl-CoA <=> 3-Oxododecanoyl-CoA. (S)-3-Hydroxydodecanoyl-CoA + NAD+ <=> 3-Oxododecanoyl-CoA + NADH + H+ (R04741, EC 1.1.1.35). Catalysed by 3-hydroxyacyl-CoA dehydrogenase / enoyl-CoA hydratase / 3-hydroxybutyryl-CoA epimerase: H6H00_05035.
Step 12: 3-Oxododecanoyl-CoA <=> Decanoyl-CoA + Acetyl-CoA. Decanoyl-CoA + Acetyl-CoA <=> CoA + 3-Oxododecanoyl-CoA (R04742, EC 2.3.1.16). Catalysed by acetyl-CoA acyltransferase: H6H00_30690, H6H00_01960, H6H00_18875, H6H00_19560.
Step 13: Decanoyl-CoA => trans-Dec-2-enoyl-CoA. Decanoyl-CoA + FAD <=> trans-Dec-2-enoyl-CoA + FADH2 (R04754, EC 1.3.8.7, 1.3.8.8). Catalysed by acyl-CoA dehydrogenase: H6H00_29700, H6H00_00310, H6H00_08230, H6H00_11075, H6H00_15845, H6H00_19000, H6H00_19110, H6H00_19290, H6H00_20520, H6H00_21475, H6H00_21925, H6H00_23395, H6H00_19630; long-chain-acyl-CoA dehydrogenase: H6H00_18485, H6H00_26875, H6H00_20860.
Step 14: trans-Dec-2-enoyl-CoA <=> (S)-Hydroxydecanoyl-CoA. (S)-Hydroxydecanoyl-CoA <=> trans-Dec-2-enoyl-CoA + H2O (R04744, EC 4.2.1.17). Catalysed by enoyl-CoA hydratase: H6H00_11735, H6H00_14235, H6H00_20220, H6H00_19090; 3-hydroxyacyl-CoA dehydrogenase / enoyl-CoA hydratase / 3-hydroxybutyryl-CoA epimerase: H6H00_05035.
Step 15: (S)-Hydroxydecanoyl-CoA <=> 3-Oxodecanoyl-CoA. Reaction R04743. No gene is listed for this step.
Step 16: 3-Oxodecanoyl-CoA <=> Octanoyl-CoA + Acetyl-CoA. Octanoyl-CoA + Acetyl-CoA <=> CoA + 3-Oxodecanoyl-CoA (R03778, EC 2.3.1.16). Catalysed by acetyl-CoA acyltransferase: H6H00_30690, H6H00_01960, H6H00_18875, H6H00_19560.
Step 17: Octanoyl-CoA => trans-Oct-2-enoyl-CoA. Octanoyl-CoA + FAD <=> trans-Oct-2-enoyl-CoA + FADH2 (R03777, EC 1.3.8.7, 1.3.8.8). Catalysed by acyl-CoA dehydrogenase: H6H00_29700, H6H00_00310, H6H00_08230, H6H00_11075, H6H00_15845, H6H00_19000, H6H00_19110, H6H00_19290, H6H00_20520, H6H00_21475, H6H00_21925, H6H00_23395, H6H00_19630; long-chain-acyl-CoA dehydrogenase: H6H00_18485, H6H00_26875, H6H00_20860.
Step 18: trans-Oct-2-enoyl-CoA <=> (S)-3-Hydroxyoctanoyl-CoA. (S)-3-Hydroxyoctanoyl-CoA <=> trans-Oct-2-enoyl-CoA + H2O (R04746, EC 4.2.1.17). Catalysed by enoyl-CoA hydratase: H6H00_11735, H6H00_14235, H6H00_20220, H6H00_19090; 3-hydroxyacyl-CoA dehydrogenase / enoyl-CoA hydratase / 3-hydroxybutyryl-CoA epimerase: H6H00_05035.
Step 19: (S)-3-Hydroxyoctanoyl-CoA <=> 3-Oxooctanoyl-CoA. (S)-3-Hydroxyoctanoyl-CoA + NAD+ <=> 3-Oxooctanoyl-CoA + NADH + H+ (R04745, EC 1.1.1.35). Catalysed by 3-hydroxyacyl-CoA dehydrogenase / enoyl-CoA hydratase / 3-hydroxybutyryl-CoA epimerase: H6H00_05035.
Step 20: 3-Oxooctanoyl-CoA <=> Hexanoyl-CoA + Acetyl-CoA. Hexanoyl-CoA + Acetyl-CoA <=> CoA + 3-Oxooctanoyl-CoA (R04747, EC 2.3.1.16). Catalysed by acetyl-CoA acyltransferase: H6H00_30690, H6H00_01960, H6H00_18875, H6H00_19560.
Step 21: Hexanoyl-CoA => trans-Hex-2-enoyl-CoA. Hexanoyl-CoA + FAD <=> trans-Hex-2-enoyl-CoA + FADH2 (R04751, EC 1.3.8.7, 1.3.8.8). Catalysed by acyl-CoA dehydrogenase: H6H00_29700, H6H00_00310, H6H00_08230, H6H00_11075, H6H00_15845, H6H00_19000, H6H00_19110, H6H00_19290, H6H00_20520, H6H00_21475, H6H00_21925, H6H00_23395, H6H00_19630; long-chain-acyl-CoA dehydrogenase: H6H00_18485, H6H00_26875, H6H00_20860.
Step 22: trans-Hex-2-enoyl-CoA <=> (S)-Hydroxyhexanoyl-CoA. (S)-Hydroxyhexanoyl-CoA <=> trans-Hex-2-enoyl-CoA + H2O (R04749, EC 4.2.1.17). Catalysed by enoyl-CoA hydratase: H6H00_11735, H6H00_14235, H6H00_20220, H6H00_19090; 3-hydroxyacyl-CoA dehydrogenase / enoyl-CoA hydratase / 3-hydroxybutyryl-CoA epimerase: H6H00_05035.
Step 23: (S)-Hydroxyhexanoyl-CoA <=> 3-Oxohexanoyl-CoA. (S)-Hydroxyhexanoyl-CoA + NAD+ <=> 3-Oxohexanoyl-CoA + NADH + H+ (R04748, EC 1.1.1.35). Catalysed by 3-hydroxyacyl-CoA dehydrogenase / enoyl-CoA hydratase / 3-hydroxybutyryl-CoA epimerase: H6H00_05035.
Step 24: 3-Oxohexanoyl-CoA <=> Butanoyl-CoA + Acetyl-CoA. Acetyl-CoA + Butanoyl-CoA <=> CoA + 3-Oxohexanoyl-CoA (R01177, EC 2.3.1.16, 2.3.1.9). Catalysed by acetyl-CoA C-acetyltransferase: H6H00_00315, H6H00_00855, H6H00_04085, H6H00_05040, H6H00_07405, H6H00_08905, H6H00_14130, H6H00_19230, H6H00_20430, H6H00_19575; acetyl-CoA acyltransferase: H6H00_30690, H6H00_01960, H6H00_18875, H6H00_19560.
Step 25: Butanoyl-CoA => Crotonoyl-CoA. Butanoyl-CoA + FAD <=> FADH2 + Crotonoyl-CoA (R01175, EC 1.3.8.7). Catalysed by acyl-CoA dehydrogenase: H6H00_29700, H6H00_00310, H6H00_08230, H6H00_11075, H6H00_15845, H6H00_19000, H6H00_19110, H6H00_19290, H6H00_20520, H6H00_21475, H6H00_21925, H6H00_23395, H6H00_19630.
Step 26: Crotonoyl-CoA <=> (S)-3-Hydroxybutanoyl-CoA. (S)-3-Hydroxybutanoyl-CoA <=> Crotonoyl-CoA + H2O (R03026, EC 4.2.1.17). Catalysed by enoyl-CoA hydratase: H6H00_11735, H6H00_14235, H6H00_20220, H6H00_19090; 3-hydroxyacyl-CoA dehydrogenase / enoyl-CoA hydratase / 3-hydroxybutyryl-CoA epimerase: H6H00_05035.
Step 27: (S)-3-Hydroxybutanoyl-CoA <=> Acetoacetyl-CoA. (S)-3-Hydroxybutanoyl-CoA + NAD+ <=> Acetoacetyl-CoA + NADH + H+ (R01975, EC 1.1.1.35). Catalysed by 3-hydroxyacyl-CoA dehydrogenase / enoyl-CoA hydratase / 3-hydroxybutyryl-CoA epimerase: H6H00_05035.
Step 28: Acetoacetyl-CoA <=> Acetyl-CoA. 2 Acetyl-CoA <=> CoA + Acetoacetyl-CoA (R00238, EC 2.3.1.16, 2.3.1.9). Catalysed by acetyl-CoA C-acetyltransferase: H6H00_00315, H6H00_00855, H6H00_04085, H6H00_05040, H6H00_07405, H6H00_08905, H6H00_14130, H6H00_19230, H6H00_20430, H6H00_19575; acetyl-CoA acyltransferase: H6H00_30690, H6H00_01960, H6H00_18875, H6H00_19560.

## Further reactions
  Hexadecanoic acid <=> Palmitoyl-CoA. ATP + Hexadecanoic acid + CoA <=> AMP + Palmitoyl-CoA + Diphosphate (R01280, EC 6.2.1.3). Catalysed by long-chain-fatty-acid---CoA ligase: H6H00_01515, H6H00_02010, H6H00_11290, H6H00_11885, H6H00_12100, H6H00_18855, H6H00_20720, H6H00_27670.
  (S)-3-Hydroxybutanoyl-CoA <=> (R)-3-Hydroxybutanoyl-CoA (R03276, EC 5.1.2.3). Catalysed by 3-hydroxyacyl-CoA dehydrogenase / enoyl-CoA hydratase / 3-hydroxybutyryl-CoA epimerase: H6H00_05035.
  Glutaryl-CoA => Crotonoyl-CoA. Glutaryl-CoA + FAD <=> FADH2 + Crotonoyl-CoA + CO2 (R02487, EC 1.3.8.6). Catalysed by glutaryl-CoA dehydrogenase: H6H00_00625, H6H00_05735, H6H00_24210.
  Aldehyde <=> Fatty acid. Aldehyde + NAD+ + H2O <=> Fatty acid + NADH + H+ (R00631, EC 1.2.1.3). Catalysed by aldehyde dehydrogenase (NAD+): H6H00_29260, H6H00_29470, H6H00_00680, H6H00_12865, H6H00_15225, H6H00_18350, H6H00_19275.
  Fatty acid => omega-Hydroxy fatty acid. Fatty acid + Oxygen + 2 Reduced rubredoxin + 2 H+ <=> omega-Hydroxy fatty acid + 2 Oxidized rubredoxin + H2O (R01347, EC 1.14.15.3). Catalysed by alkane 1-monooxygenase: H6H00_17255.
  Reduced rubredoxin + Alkane => Primary alcohol + Oxidized rubredoxin. Alkane + 2 Reduced rubredoxin + Oxygen + 2 H+ <=> 2 Oxidized rubredoxin + Primary alcohol + H2O (R02281, EC 1.14.15.3). Catalysed by alkane 1-monooxygenase: H6H00_17255.

## Modules complete in this genome
  beta-Oxidation, acyl-CoA synthesis (M00086)
  beta-Oxidation (M00087)
